A KEGG organism pathway
Organism: Drosophila sechellia (Eukaryotes > Animals > Insects > Diptera)
Projected from a reference pathway through KEGG orthologs, so not all of it need apply to this organism.

## Reactions
  1D-myo-Inositol 3-phosphate => myo-Inositol. 1D-myo-Inositol 3-phosphate + H2O <=> myo-Inositol + Orthophosphate (R01187, EC 3.1.3.25). Catalysed by myo-inositol-1(or 4)-monophosphatase: 6605845, 6605846, 6605847, 6605848, 6616416.
  myo-Inositol + CDP-diacylglycerol => 1-Phosphatidyl-D-myo-inositol. CDP-diacylglycerol + myo-Inositol <=> CMP + 1-Phosphatidyl-D-myo-inositol (R01802, EC 2.7.8.11). Catalysed by CDP-diacylglycerol--inositol 3-phosphatidyltransferase: Pis (6619954).
  1-Phosphatidyl-D-myo-inositol => 1,2-Diacyl-sn-glycerol + Inositol 1-phosphate. 1-Phosphatidyl-D-myo-inositol + H2O <=> Inositol 1-phosphate + 1,2-Diacyl-sn-glycerol (R03332, EC 3.1.4.11). Catalysed by phosphatidylinositol phospholipase C, gamma-1: sl (116801966); phosphatidylinositol phospholipase C, beta: norpA (6612511), Plc21C (6617238).
  Inositol 1-phosphate => myo-Inositol. Inositol 1-phosphate + H2O <=> myo-Inositol + Orthophosphate (R01185, EC 3.1.3.25). Catalysed by myo-inositol-1(or 4)-monophosphatase: 6605845, 6605846, 6605847, 6605848, 6616416.
  1,2-Diacyl-sn-glycerol => Phosphatidate. ATP + 1,2-Diacyl-sn-glycerol <=> ADP + Phosphatidate (R02240, EC 2.7.1.107). Catalysed by diacylglycerol kinase (ATP): Dgk (6608070), Dgkepsilon (6608899), 6614297, rdgA (6619746).
  Phosphatidate => CDP-diacylglycerol. CTP + Phosphatidate <=> Diphosphate + CDP-diacylglycerol (R01799, EC 2.7.7.41). Catalysed by phosphatidate cytidylyltransferase: Cds (6604821).
  1-Phosphatidyl-D-myo-inositol => 1-Phosphatidyl-1D-myo-inositol 4-phosphate. ATP + 1-Phosphatidyl-D-myo-inositol <=> ADP + 1-Phosphatidyl-1D-myo-inositol 4-phosphate (R03361, EC 2.7.1.67). Catalysed by phosphatidylinositol 4-kinase A: Pi4KIIIalpha (6616170); phosphatidylinositol 4-kinase type 2: Pi4KIIalpha (6613962); phosphatidylinositol 4-kinase B: fwd (6610170).
  1-Phosphatidyl-1D-myo-inositol 4-phosphate => 1-Phosphatidyl-D-myo-inositol 4,5-bisphosphate. ATP + 1-Phosphatidyl-1D-myo-inositol 4-phosphate <=> ADP + 1-Phosphatidyl-D-myo-inositol 4,5-bisphosphate (R03469, EC 2.7.1.68). Catalysed by 1-phosphatidylinositol-4-phosphate 5-kinase: sktl (6615256), PIP5K59B (6615615).
  1-Phosphatidyl-D-myo-inositol 4,5-bisphosphate => D-myo-Inositol 1,4,5-trisphosphate + 1,2-Diacyl-sn-glycerol. 1-Phosphatidyl-D-myo-inositol 4,5-bisphosphate + H2O <=> D-myo-Inositol 1,4,5-trisphosphate + 1,2-Diacyl-sn-glycerol (R03435, EC 3.1.4.11). Catalysed by phosphatidylinositol phospholipase C, gamma-1: sl; phosphatidylinositol phospholipase C, beta: norpA, Plc21C.
  D-myo-Inositol 1,4,5-trisphosphate => 1D-myo-Inositol 1,4-bisphosphate. D-myo-Inositol 1,4,5-trisphosphate + H2O <=> 1D-myo-Inositol 1,4-bisphosphate + Orthophosphate (R03394, EC 3.1.3.56). Catalysed by inositol polyphosphate 5-phosphatase INPP5A: 5PtaseI (116801694).
  1D-myo-Inositol 1,4-bisphosphate => myo-Inositol 4-phosphate. 1D-myo-Inositol 1,3,4-trisphosphate + H2O <=> D-myo-Inositol 3,4-bisphosphate + Orthophosphate (R03427, EC 3.1.3.57). Catalysed by inositol polyphosphate 1-phosphatase: Ipp (6606457).
  myo-Inositol 4-phosphate => myo-Inositol. myo-Inositol 4-phosphate + H2O <=> myo-Inositol + Orthophosphate (R01186, EC 3.1.3.25). Catalysed by myo-inositol-1(or 4)-monophosphatase: 6605845, 6605846, 6605847, 6605848, 6616416.
  D-myo-Inositol 1,4,5-trisphosphate => 1D-myo-Inositol 1,3,4,5-tetrakisphosphate. ATP + D-myo-Inositol 1,4,5-trisphosphate <=> ADP + 1D-myo-Inositol 1,3,4,5-tetrakisphosphate (R03433, EC 2.7.1.127). Catalysed by 1D-myo-inositol-triphosphate 3-kinase: IP3K1 (6611857).
  1D-myo-Inositol 1,3,4,5-tetrakisphosphate => 1D-myo-Inositol 1,3,4-trisphosphate. 1D-myo-Inositol 1,3,4,5-tetrakisphosphate + H2O <=> 1D-myo-Inositol 1,3,4-trisphosphate + Orthophosphate (R03430, EC 3.1.3.56). Catalysed by inositol polyphosphate 5-phosphatase INPP5A: 5PtaseI.
  1D-myo-Inositol 1,3,4-trisphosphate => D-myo-Inositol 3,4-bisphosphate. 1D-myo-Inositol 1,4-bisphosphate + H2O <=> myo-Inositol 4-phosphate + Orthophosphate (R03393, EC 3.1.3.57). Catalysed by inositol polyphosphate 1-phosphatase: Ipp.
  1D-myo-Inositol 1,3,4,6-tetrakisphosphate => 1D-myo-Inositol 1,3,4,5,6-pentakisphosphate. ATP + 1D-myo-Inositol 1,3,4,6-tetrakisphosphate <=> ADP + 1D-myo-Inositol 1,3,4,5,6-pentakisphosphate (R03478, EC 2.7.1.140). Catalysed by inositol-polyphosphate multikinase: Ipk2 (6617275).
  1D-myo-Inositol 1,3,4,5,6-pentakisphosphate => Phytic acid. Phytic acid + ADP <=> 1D-myo-Inositol 1,3,4,5,6-pentakisphosphate + ATP (R05202, EC 2.7.1.158). Catalysed by inositol-pentakisphosphate 2-kinase: Ipk1 (6615263).
  Phytic acid => 1-Diphosinositol pentakisphosphate. ATP + Phytic acid <=> ADP + 1-Diphosinositol pentakisphosphate (R05799, EC 2.7.4.24). Catalysed by inositol-hexakisphosphate/diphosphoinositol-pentakisphosphate 1-kinase: l(1)G0196 (6620341).
  1-Diphosinositol pentakisphosphate => 1D-myo-Inositol 1,5-bis(diphosphate) 2,3,4,6-tetrakisphosphate. ATP + 1-Diphosinositol pentakisphosphate <=> ADP + 1D-myo-Inositol 1,5-bis(diphosphate) 2,3,4,6-tetrakisphosphate (R10548, EC 2.7.4.21). Catalysed by inositol-hexakisphosphate 5-kinase: Ip6k (6615409).
  Phytic acid => 5-PP-InsP5. ATP + Phytic acid <=> ADP + 5-PP-InsP5 (R09087, EC 2.7.4.21). Catalysed by inositol-hexakisphosphate 5-kinase: Ip6k.
  5-PP-InsP5 => 1D-myo-Inositol 1,5-bis(diphosphate) 2,3,4,6-tetrakisphosphate. ATP + 5-PP-InsP5 <=> ADP + 1D-myo-Inositol 1,5-bis(diphosphate) 2,3,4,6-tetrakisphosphate (R08964, EC 2.7.4.24). Catalysed by inositol-hexakisphosphate/diphosphoinositol-pentakisphosphate 1-kinase: l(1)G0196.
  1D-myo-Inositol 1,3,4-trisphosphate => D-myo-Inositol 1,3-bisphosphate. 1D-myo-Inositol 1,3,4-trisphosphate + H2O <=> D-myo-Inositol 1,3-bisphosphate + Orthophosphate (R10950, EC 3.1.3.66). Catalysed by inositol polyphosphate-4-phosphatase: 6618515.
  1D-myo-Inositol 1,3,4,5-tetrakisphosphate => 1D-myo-Inositol 1,3,4,5,6-pentakisphosphate. ATP + 1D-myo-Inositol 1,3,4,5-tetrakisphosphate <=> ADP + 1D-myo-Inositol 1,3,4,5,6-pentakisphosphate (R10953, EC 2.7.1.151). Catalysed by inositol-polyphosphate multikinase: Ipk2.
  D-myo-Inositol 1,4,5-trisphosphate => 1D-myo-Inositol 1,4,5,6-tetrakisphosphate. ATP + D-myo-Inositol 1,4,5-trisphosphate <=> ADP + 1D-myo-Inositol 1,4,5,6-tetrakisphosphate (R05800, EC 2.7.1.151). Catalysed by inositol-polyphosphate multikinase: Ipk2.
  1D-myo-Inositol 1,4,5,6-tetrakisphosphate => 1D-myo-Inositol 1,3,4,5,6-pentakisphosphate. ATP + 1D-myo-Inositol 1,4,5,6-tetrakisphosphate <=> ADP + 1D-myo-Inositol 1,3,4,5,6-pentakisphosphate (R05801, EC 2.7.1.151). Catalysed by inositol-polyphosphate multikinase: Ipk2.
  1-Phosphatidyl-D-myo-inositol 4,5-bisphosphate => 1-Phosphatidyl-1D-myo-inositol 4-phosphate. 1-Phosphatidyl-D-myo-inositol 4,5-bisphosphate + H2O <=> 1-Phosphatidyl-1D-myo-inositol 4-phosphate + Orthophosphate (R04404, EC 3.1.3.36). Catalysed by inositol polyphosphate 5-phosphatase INPP5B/F: Ocrl (116802338); inositol polyphosphate 5-phosphatase INPP5E: INPP5E (116801125); synaptojanin: Synj (116800314).
  1-Phosphatidyl-1D-myo-inositol 4-phosphate => 1-Phosphatidyl-1D-myo-inositol 3,4-bisphosphate. ATP + 1-Phosphatidyl-1D-myo-inositol 4-phosphate <=> ADP + 1-Phosphatidyl-1D-myo-inositol 3,4-bisphosphate (R05795, EC 2.7.1.154). Catalysed by phosphatidylinositol-4-phosphate 3-kinase: Pi3K68D (6605334); phosphoinositide-3-kinase regulatory subunit alpha/beta/delta: Pi3K21B (6621105).
  1-Phosphatidyl-1D-myo-inositol 3,4-bisphosphate => 1-Phosphatidyl-1D-myo-inositol 3-phosphate. D-myo-Inositol 3,4-bisphosphate + H2O <=> 1D-myo-Inositol 3-phosphate + Orthophosphate (R04372, EC 3.1.3.66). Catalysed by inositol polyphosphate-4-phosphatase: 6618515.
  1-Phosphatidyl-1D-myo-inositol 3-phosphate => 1-Phosphatidyl-D-myo-inositol. 1-Phosphatidyl-1D-myo-inositol 3-phosphate + H2O <=> 1-Phosphatidyl-D-myo-inositol + Orthophosphate (R03363, EC 3.1.3.67). Catalysed by phosphatidylinositol-3,4,5-trisphosphate 3-phosphatase and dual-specificity protein phosphatase PTEN: Pten (6611942).
  1-Phosphatidyl-D-myo-inositol => 1-Phosphatidyl-1D-myo-inositol 3-phosphate. ATP + 1-Phosphatidyl-D-myo-inositol <=> ADP + 1-Phosphatidyl-1D-myo-inositol 3-phosphate (R03362, EC 2.7.1.137, 2.7.1.154). Catalysed by phosphatidylinositol 3-kinase: Pi3K59F (6615739); phosphatidylinositol-4-phosphate 3-kinase: Pi3K68D; phosphoinositide-3-kinase regulatory subunit alpha/beta/delta: Pi3K21B.
  1-Phosphatidyl-1D-myo-inositol 3-phosphate => 1-Phosphatidyl-1D-myo-inositol 3,5-bisphosphate. ATP + 1-Phosphatidyl-1D-myo-inositol 3-phosphate <=> ADP + 1-Phosphatidyl-1D-myo-inositol 3,5-bisphosphate (R05802, EC 2.7.1.150). Catalysed by 1-phosphatidylinositol-3-phosphate 5-kinase: fab1 (6609692).
  1-Phosphatidyl-1D-myo-inositol 3,5-bisphosphate => 1-Phosphatidyl-1D-myo-inositol 5-phosphate. 1-Phosphatidyl-1D-myo-inositol 3,5-bisphosphate + H2O <=> 1-Phosphatidyl-1D-myo-inositol 5-phosphate + Orthophosphate (R10928, EC 3.1.3.95). Catalysed by myotubularin-related protein 1/2: mtm (6613567); myotubularin-related protein 3/4: 6617906; myotubularin-related protein 6/7/8: Mtmr6 (6615707); myotubularin-related protein 14: EDTP (6609593).
  1-Phosphatidyl-D-myo-inositol 4,5-bisphosphate => Phosphatidylinositol-3,4,5-trisphosphate. ATP + 1-Phosphatidyl-D-myo-inositol 4,5-bisphosphate <=> ADP + Phosphatidylinositol-3,4,5-trisphosphate (R04545, EC 2.7.1.153). Catalysed by phosphatidylinositol-4,5-bisphosphate 3-kinase catalytic subunit alpha/beta/delta: Pi3K92E (6619237); phosphoinositide-3-kinase regulatory subunit alpha/beta/delta: Pi3K21B.
  Phosphatidylinositol-3,4,5-trisphosphate => 1-Phosphatidyl-D-myo-inositol 4,5-bisphosphate. Phosphatidylinositol-3,4,5-trisphosphate + H2O <=> 1-Phosphatidyl-D-myo-inositol 4,5-bisphosphate + Orthophosphate (R04513, EC 3.1.3.67). Catalysed by phosphatidylinositol-3,4,5-trisphosphate 3-phosphatase and dual-specificity protein phosphatase PTEN: Pten.
  1-Phosphatidyl-D-myo-inositol 4,5-bisphosphate => 1-Phosphatidyl-1D-myo-inositol 5-phosphate. 1-Phosphatidyl-D-myo-inositol 4,5-bisphosphate + H2O <=> 1-Phosphatidyl-1D-myo-inositol 5-phosphate + Orthophosphate (R08981, EC 3.1.3.78). Catalysed by phosphatidylinositol-4,5-bisphosphate 4-phosphatase: 6605120.
  Phosphatidylinositol-3,4,5-trisphosphate => 1-Phosphatidyl-1D-myo-inositol 3,4-bisphosphate. Phosphatidylinositol-3,4,5-trisphosphate + H2O <=> 1-Phosphatidyl-1D-myo-inositol 3,4-bisphosphate + Orthophosphate (R09827, EC 3.1.3.36). Catalysed by inositol polyphosphate 5-phosphatase INPP5B/F: Ocrl; inositol polyphosphate 5-phosphatase INPP5E: INPP5E; synaptojanin: Synj.
  1-Phosphatidyl-1D-myo-inositol 4-phosphate => 1,2-Diacyl-sn-glycerol + 1D-myo-Inositol 1,4-bisphosphate. 1-Phosphatidyl-1D-myo-inositol 4-phosphate + H2O <=> 1D-myo-Inositol 1,4-bisphosphate + 1,2-Diacyl-sn-glycerol (R10952, EC 3.1.4.11). Catalysed by phosphatidylinositol phospholipase C, gamma-1: sl; phosphatidylinositol phospholipase C, beta: norpA, Plc21C.
  1-Phosphatidyl-1D-myo-inositol 4-phosphate => 1-Phosphatidyl-D-myo-inositol. 1-Phosphatidyl-1D-myo-inositol 4-phosphate + H2O <=> 1-Phosphatidyl-D-myo-inositol + Orthophosphate (R11680, EC 3.1.3.-). Catalysed by phosphatidylinositol 4-phosphatase: Sac1 (6610287); phosphatidylinositol 4-phosphatase: sp3 (6614339).
  1-Phosphatidyl-D-myo-inositol => 1-Phosphatidyl-1D-myo-inositol 5-phosphate. ATP + 1-Phosphatidyl-D-myo-inositol <=> ADP + 1-Phosphatidyl-1D-myo-inositol 5-phosphate (R10951, EC 2.7.1.150). Catalysed by 1-phosphatidylinositol-3-phosphate 5-kinase: fab1.

## Other genes on the map
  6618652: putative inositol monophosphatase 3 [K15759; EC 3.1.3.7]
  Itpr (6620843): inositol 1,4,5-trisphosphate receptor isoform X1 [K04958]
  inaC (6609516): protein kinase C, eye isozyme [K02677; EC 2.7.11.13]

Name of this pathway: Phosphatidylinositol signaling system - Drosophila sechellia
KEGG pathway dse04070
Class: Environmental Information Processing > Signal transduction
